A KEGG organism pathway
Organism: Kutzneria albida (Prokaryotes > Bacteria > Actinomycetota > Kutzneria)
Projected from a reference pathway through KEGG orthologs, so not all of it need apply to this organism.

Reactions:
- Acetyl phosphate <=> Acetate. ATP + Acetate <=> ADP + Acetyl phosphate (R00315, EC 2.7.2.1). Catalysed by acetate kinase: KALB_3567.
- L-Cysteate => Taurine. L-Cysteate <=> Taurine + CO2 (R01682, EC 4.1.1.15). Catalysed by glutamate decarboxylase: KALB_4720.
- L-Glutamate => 2-Oxoglutarate. L-Glutamate + NAD+ + H2O <=> 2-Oxoglutarate + Ammonia + NADH + H+ (R00243, EC 1.4.1.2). Catalysed by glutamate dehydrogenase: KALB_1502.
- Taurine => 5-L-Glutamyl-taurine. (5-L-Glutamyl)-peptide + Taurine <=> Peptide + 5-L-Glutamyl-taurine (R01687, EC 2.3.2.2). Catalysed by gamma-glutamyltranspeptidase / glutathione hydrolase: KALB_2773, KALB_58, KALB_2519.
- L-Alanine <=> Pyruvate. L-Alanine + NAD+ + H2O <=> Pyruvate + Ammonia + NADH + H+ (R00396, EC 1.4.1.1). Catalysed by alanine dehydrogenase: KALB_7808.
- 3-Sulfino-L-alanine => Hypotaurine. 3-Sulfino-L-alanine <=> Hypotaurine + CO2 (R02466, EC 4.1.1.15). Catalysed by glutamate decarboxylase: KALB_4720.

Name of this pathway: Taurine and hypotaurine metabolism - Kutzneria albida
KEGG pathway kal00430
Class: Metabolism > Metabolism of other amino acids
